Organism: Acer truncatum
Source: MapMan bin assignment (PLAZA 5.0)

Pythosulfokine precursor polypeptide (6):
Atru.chr11.1508, Atru.chr13.861, Atru.chr3.1054, Atru.chr3.3378, Atru.chr5.2299, Atru.chr8.1631

Pythosulfokine receptor (1):
Atru.chr11.1087

MapMan bin: Phytohormone action > signalling peptides > NCRP (non-cysteine-rich-peptide) category > phytosulfokine activity
Identifier: 11.10.1.2
Parent bin: Phytohormone action > signalling peptides > NCRP (non-cysteine-rich-peptide) category
Child terms with annotated genes: Phytohormone action > signalling peptides > NCRP (non-cysteine-rich-peptide) category > phytosulfokine activity > pythosulfokine precursor polypeptide (PSK) (6); Phytohormone action > signalling peptides > NCRP (non-cysteine-rich-peptide) category > phytosulfokine activity > pythosulfokine peptide receptor (PSKR) (1)
